Transport, Outer Membrane Porin in Rubidibacter lacunae KORDI 51 2
Subsystem of EMBL GEMs Rubidibacter lacunae KORDI 51 2, a genome-scale metabolic model of Rubidibacter lacunae KORDI 51 2. It holds 30 reactions and 1 gene.
The model file names no subsystems; reactions are grouped by the subsystem or pathway that their identifiers have in BiGG, VMH, KEGG or MetaCyc, so a group may be only a fragment of its pathway.

1. Adenine transport via diffusion (extracellular to periplasm) (ADEtex)
   Adenine [extracellular space] ⇌ Adenine [periplasm]

2. L-alanine transport via diffusion (extracellular to periplasm) (ALAtex)
   L-Alanine [extracellular space] ⇌ L-Alanine [periplasm]

3. L-Cysteinylglycine transport via diffusion (extracellular to periplasm) (CGLYtex)
   Cys-Gly [extracellular space] ⇌ Cys-Gly [periplasm]

4. Citrate transport via diffusion (extracellular to periplasm) (CITtex)
   Citrate [extracellular space] ⇌ Citrate [periplasm]

5. Chloride (Cl-1) transport via diffusion (extracellular to periplasm) (CLtex)
   Chloride [extracellular space] ⇌ Chloride [periplasm]

6. Cobalt (Co+2) transport via diffusion (extracellular to periplasm) (COBALT2tex)
   Co2+ [extracellular space] ⇌ Co2+ [periplasm]

7. Copper (Cu+1) transport via diffusion (extracellular to periplasm) (CUtex)
   Cu+ [extracellular space] ⇌ Cu+ [periplasm]

8. D-arabinose transport via diffusion (extracellular to periplasm) (DARBtex)
   D Arabinose [extracellular space] ⇌ D Arabinose [periplasm]
   Genes: WP_022607213.1

9. Iron (II) transport via diffusion (extracellular to periplasm) (FE2tex)
   Fe2+ [extracellular space] ⇌ Fe2+ [periplasm]

10. Formamide transport via diffusion extracellular to periplasm (FOAMtex)
   Formamide [extracellular space] ⇌ Formamide [periplasm]

11. D-glucose 1-phosphate transport via diffusion (G1Ptex)
   D-Glucose 1-phosphate [extracellular space] ⇌ D-Glucose 1-phosphate [periplasm]

12. Glycero-3-phosphoethanolamine transport via diffusion (extracellular to periplasm) (G3PEtex)
   Sn-Glycero-3-phosphoethanolamine [extracellular space] ⇌ Sn-Glycero-3-phosphoethanolamine [periplasm]

13. D-galactose 1-phosphate transport via diffusion (extracellular to periplasm) (GAL1Ptex)
   Alpha-D-Galactose 1-phosphate [extracellular space] ⇌ Alpha-D-Galactose 1-phosphate [periplasm]

14. Glucose transport via diffusion (extracellular to periplasm) (GLCtex)
   D-Glucose [extracellular space] ⇌ D-Glucose [periplasm]

15. D-glucuronat transport via diffusion (extracellular to periplasm) (GLCURtex)
   D-Glucuronate [extracellular space] ⇌ D-Glucuronate [periplasm]

16. L-glutamine transport via diffusion (extracellular to periplasm) (GLNtex)
   L-Glutamine [extracellular space] ⇌ L-Glutamine [periplasm]

17. L-glutamate transport via diffusion (extracellular to periplasm) (GLUtex)
   L-Glutamate [extracellular space] ⇌ L-Glutamate [periplasm]

18. Glycolate transport via diffusion (extracellular to periplasm) (GLYCLTtex)
   Glycolate [extracellular space] ⇌ Glycolate [periplasm]

19. Glycine transport via diffusion (extracellular to periplasm) (GLYtex)
   Glycine [extracellular space] ⇌ Glycine [periplasm]

20. H2O transport via diffusion (extracellular to periplasm) (H2Otex)
   H2O [extracellular space] ⇌ H2O [periplasm]
   Genes: none (spontaneous)

21. L-histidine transport via diffusion (extracellular to periplasm) (HIStex)
   L-Histidine [extracellular space] ⇌ L-Histidine [periplasm]

22. Hypoxanthine transport via diffusion (extracellular to periplasm) (HYXNtex)
   Hypoxanthine [extracellular space] ⇌ Hypoxanthine [periplasm]

23. L-leucine transport via diffusion (extracellular to periplasm) (LEUtex)
   L-Leucine [extracellular space] ⇌ L-Leucine [periplasm]

24. L-lactate transport via diffusion (extracellular to periplasm) (L_LACtex)
   L-Lactate [extracellular space] ⇌ L-Lactate [periplasm]

25. Manganese (Mn+2) transport via diffusion (extracellular to periplasm) (MNtex)
   Mn2+ [extracellular space] ⇌ Mn2+ [periplasm]

26. Ammonia transport via diffusion (extracellular to periplasm) (NH4tex)
   Ammonium [extracellular space] ⇌ Ammonium [periplasm]
   Genes: none (spontaneous)

27. L-Prolinylglycine transport via diffusion (extracellular to periplasm) (PROGLYtex)
   L-Prolinylglycine [extracellular space] ⇌ L-Prolinylglycine [periplasm]

28. L-proline transport via diffusion (extracellular to periplasm) (PROtex)
   L-Proline [extracellular space] ⇌ L-Proline [periplasm]

29. Pyridoxamine transport via diffusion (extracellular) (PYDAMtex)
   Pyridoxamine [extracellular space] ⇌ Pyridoxamine [periplasm]

30. D-tartrate transport via diffusion (extracellular to periplasm) (TARTRDtex)
   D-tartrate [extracellular space] ⇌ D-tartrate [periplasm]